# Amino sugar and nucleotide sugar metabolism - Acetobacter ghanensis
KEGG pathway aghn00520
Organism: Acetobacter ghanensis (Prokaryotes > Bacteria > Alphaproteobacteria > Acetobacter)
Derived from the reference map by orthology, which does not show that the pathway is active here.
Only part of this genome's gene assignments is listed here.
Class: Metabolism > Glycan biosynthesis and metabolism

[UDP-GlcNAc biosynthesis, prokaryotes, Fru-6P => UDP-GlcNAc (module M00909, complete in this genome)]
1. D-Fructose 6-phosphate => D-Glucosamine 6-phosphate. Reaction R00768.
2. D-Glucosamine 6-phosphate <=> alpha-D-Glucosamine 1-phosphate. Reaction R02060.
3. alpha-D-Glucosamine 1-phosphate => N-Acetyl-alpha-D-glucosamine 1-phosphate. Acetyl-CoA + alpha-D-Glucosamine 1-phosphate <=> CoA + N-Acetyl-alpha-D-glucosamine 1-phosphate (R05332, EC 2.3.1.157). Catalysed by bifunctional UDP-N-acetylglucosamine pyrophosphorylase / glucosamine-1-phosphate N-acetyltransferase: glmU (AGA_2026).
4. N-Acetyl-alpha-D-glucosamine 1-phosphate => UDP-N-acetyl-alpha-D-glucosamine. UTP + N-Acetyl-alpha-D-glucosamine 1-phosphate <=> Diphosphate + UDP-N-acetyl-alpha-D-glucosamine (R00416, EC 2.7.7.23). Catalysed by bifunctional UDP-N-acetylglucosamine pyrophosphorylase / glucosamine-1-phosphate N-acetyltransferase: glmU.

[Further reactions]
- alpha-D-Glucose 6-phosphate <=> D-Glucose 1-phosphate. D-Glucose 1-phosphate <=> alpha-D-Glucose 6-phosphate (R00959, EC 5.4.2.2). Catalysed by phosphoglucomutase: pgm (AGA_1874).
- UDP-glucose <=> UDP-alpha-D-galactose (R00291, EC 5.1.3.2). Catalysed by UDP-glucose 4-epimerase: galE (AGA_260).

[Modules complete in this genome]
- UDP-GlcNAc biosynthesis, prokaryotes, Fru-6P => UDP-GlcNAc (M00909)
